ascorbate glutathione cycle

Organism: Zea mays Ki3
Source: MaizeGDB_E2P2_Ki3 E2P2 pathway table (computationally predicted pathway/genome database)

Steps:
1. dehydroascorbate + 2 glutathione => L-ascorbate + glutathione disulfide (EC 1.8.5.1; 1.8.5.1-RXN)
   enzyme: glutathione dehydrogenase (ascorbate), encoded by Zm00029ab097240, Zm00029ab124180, Zm00029ab162970, Zm00029ab168990, Zm00029ab171520, Zm00029ab279490, Zm00029ab293520, Zm00029ab298040, Zm00029ab352730, Zm00029ab369800, Zm00029ab370950, Zm00029ab428330, Zm00029ab428370
   follows step 4
2. 2 L-ascorbate + hydrogen peroxide + 2 H+ => 2 monodehydroascorbate radical + 2 H2O (EC 1.11.1.11; RXN-3521)
   no enzyme is linked to this step in the database
   follows step 3
3. H+ + 2 monodehydroascorbate radical + NADPH => 2 L-ascorbate + NADP+ + 2 H+ (EC 1.6.5; RXN-3522)
   no enzyme is linked to this step in the database
4. 2 monodehydroascorbate radical => L-ascorbate + dehydroascorbate + 2 H+ (RXN-3523; spontaneous)
   follows step 2

Genes (13): Zm00029ab097240, Zm00029ab124180, Zm00029ab162970, Zm00029ab168990, Zm00029ab171520, Zm00029ab279490, Zm00029ab293520, Zm00029ab298040, Zm00029ab352730, Zm00029ab369800, Zm00029ab370950, Zm00029ab428330, Zm00029ab428370

Identifier: PWY-2261
Synonyms: hydrogen peroxide detoxification
Pathway class: Reactive Oxygen Species Degradation
Evidence in the reference record: computational

Summary (from the reference record of this pathway):
Many metabolic processes, including respiration, photosynthetic electron transport and oxidation of glycolate in photorespiration, generate active oxygen species such as singleton oxygen and hydrogen peroxide. The toxic singleton oxygen and hydrogen peroxide can damage membrane lipids and certain enzymes and thus interrupt the cell function. The ascorbate-glutathione cycle scavenges hydrogen peroxide. In this cycle, ascorbate and glutathione are not consumed. They transfer reducing power from NADPH and reduce hydrogen peroxide to H2O. Hydrogen peroxide is reduced to H2O by ascorbate peroxidase using ascorbate, which generates monodehydroascorbate. Monodehydroascorbate is a radical. It can be reduced to ascorbate by monodehydroascorbate reductase. If not reduced rapidly, monodehydroascorbate is disproportionated into ascorbate and dehydroascorbate. Dehydroascorbate is reduced to ascorbate by dehydroascorbate reductase using reduced glutathione as the reducing agent. Oxidized glutathione is in-turn reduced by glutathione reductase using NADPH. The ascorbate-glutathione cycle presents in at least four different subcellular locations including the cytosol, chloroplast, mitochondrion and peroxisome. Studies of the Arabidopsis enzymes of the pathway show that the same set of enzymes, including ascorbate peroxidase, monodehydroascorbate reductase and glutathione reductase, are dual targeted to chloroplast and mitochondrion[PMID 12954611].
